Lipoprotein biosynthesis (signal peptide cleavage) in Candidatus Rickettsiella viridis

Class: Protein modification. Proteins placed by automatic annotation (unreviewed entries).

Other members. Genes: lspA (RVIR1_13720, A0A2Z5UWD2)
